Ubiquinone biosynthesis in Chanos chanos

Class: Cofactor biosynthesis. Proteins placed by automatic annotation (unreviewed entries).

Member: 2-methoxy-6-polyprenyl-1,4-benzoquinol methylase (EC 2.1.1.201). Genes: coq5 (A0A6J2WU14)
  a 2-methoxy-6-(all-trans-polyprenyl)benzene-1,4-diol + S-adenosyl-L-methionine = a 5-methoxy-2-methyl-3-(all-trans-polyprenyl)benzene-1,4-diol + S-adenosyl-L-homocysteine + H(+) [RHEA:28286]
Member: 3-demethylubiquinol 3-O-methyltransferase (EC 2.1.1.64); polyprenyldihydroxybenzoate methyltransferase (EC 2.1.1.114). Genes: coq3 (A0A6J2WA14)
  a 3-demethylubiquinol + S-adenosyl-L-methionine = a ubiquinol + S-adenosyl-L-homocysteine + H(+) [RHEA:44380]
  a 3-demethylubiquinone + S-adenosyl-L-methionine = a ubiquinone + S-adenosyl-L-homocysteine [RHEA:81215]
  a 3,4-dihydroxy-5-(all-trans-polyprenyl)benzoate + S-adenosyl-L-methionine = a 4-hydroxy-3-methoxy-5-(all-trans-polyprenyl)benzoate + S-adenosyl-L-homocysteine + H(+) [RHEA:44452]
Member: 4-hydroxybenzoate polyprenyltransferase (EC 2.5.1.39). Genes: coq2 (A0A6J2WQ18)
  an all-trans-polyprenyl diphosphate + 4-hydroxybenzoate = a 4-hydroxy-3-(all-trans-polyprenyl)benzoate + diphosphate [RHEA:44504]
  all-trans-decaprenyl diphosphate + 4-hydroxybenzoate = 4-hydroxy-3-(all-trans-decaprenyl)benzoate + diphosphate [RHEA:44564]
  all-trans-nonaprenyl diphosphate + 4-hydroxybenzoate = 4-hydroxy-3-(all-trans-nonaprenyl)benzoate + diphosphate [RHEA:17709]
Member: 4-hydroxybenzoate polyprenyltransferase (EC 2.5.1.39). Genes: ubiad1 (A0A6J2W7X1)
  all-trans-decaprenyl diphosphate + 4-hydroxybenzoate = 4-hydroxy-3-(all-trans-decaprenyl)benzoate + diphosphate [RHEA:44564]
  menadiol + (2E,6E,10E)-geranylgeranyl diphosphate = menaquinol-4 + diphosphate [RHEA:74083]
Member: 3-demethoxyubiquinol 3-hydroxylase (EC 1.14.99.60). Genes: coq7 (A0A6J2VYB3), LOC115826796 (A0A6J2WRM8)
  a 5-methoxy-2-methyl-3-(all-trans-polyprenyl)benzene-1,4-diol + AH2 + O2 = a 3-demethylubiquinol + A + H2O [RHEA:50908]
Member: 4-hydroxy-3-methoxy-5-polyprenylbenzoate decarboxylase (EC 4.1.1.130). Genes: coq4 (A0A6J2UVG9)
  a 4-hydroxy-3-methoxy-5-(all-trans-polyprenyl)benzoate + H(+) = a 2-methoxy-6-(all-trans-polyprenyl)phenol + CO2 [RHEA:81179]
Member: 4-hydroxy-3-polyprenylbenzoate 5-hydroxylase (EC 1.14.15.45); 2-methoxy-6-polyprenylphenol 4-hydroxylase (EC 1.14.15.46). Genes: coq6 (A0A6J2WD47)
  a 4-hydroxy-3-(all-trans-polyprenyl)benzoate + 2 reduced [2Fe-2S]-[ferredoxin] + O2 + 2 H(+) = a 3,4-dihydroxy-5-(all-trans-polyprenyl)benzoate + 2 oxidized [2Fe-2S]-[ferredoxin] + H2O [RHEA:81195]
  a 2-methoxy-6-(all-trans-polyprenyl)phenol + 2 reduced [2Fe-2S]-[ferredoxin] + O2 + 2 H(+) = a 2-methoxy-6-(all-trans-polyprenyl)benzene-1,4-diol + 2 oxidized [2Fe-2S]-[ferredoxin] + H2O [RHEA:81183]
Other members. Genes: coq8ab (A0A6J2V0I7), coq9 (A0A6J2V231), coq8aa (A0A6J2V3N3)
